Pathway: Arginine and proline metabolism - Simiduia agarivorans
KEGG pathway saga00330
Organism: Simiduia agarivorans (Prokaryotes > Bacteria > other Gammaproteobacteria > Simiduia)
Genes are placed on KEGG's reference pathway by orthology. The organism may not use every step.
Class: Metabolism > Amino acid metabolism

Proline biosynthesis, glutamate => proline (module M00015, complete in this genome)
(1) L-Glutamate => L-Glutamyl 5-phosphate. ATP + L-Glutamate <=> ADP + L-Glutamyl 5-phosphate (R00239, EC 2.7.2.11). Catalysed by glutamate 5-kinase: M5M_08720.
(2) L-Glutamyl 5-phosphate => L-Glutamate 5-semialdehyde. L-Glutamate 5-semialdehyde + Orthophosphate + NADP+ <=> L-Glutamyl 5-phosphate + NADPH + H+ (R03313, EC 1.2.1.41). Catalysed by glutamate-5-semialdehyde dehydrogenase: proA (M5M_07125).
(3) L-Glutamate 5-semialdehyde <=> (S)-1-Pyrroline-5-carboxylate. L-Glutamate 5-semialdehyde <=> (S)-1-Pyrroline-5-carboxylate + H2O (R03314). Non-enzymatic.
(4) (S)-1-Pyrroline-5-carboxylate <=> L-Proline. L-Proline + NADP+ <=> (S)-1-Pyrroline-5-carboxylate + NADPH + H+ (R01251, EC 1.5.1.2). Catalysed by pyrroline-5-carboxylate reductase: M5M_11305.

Proline degradation, proline => glutamate (module M00970, complete in this genome)
(1) L-Proline => (S)-1-Pyrroline-5-carboxylate. L-Proline + Quinone <=> (S)-1-Pyrroline-5-carboxylate + Hydroquinone (R01253, EC 1.5.5.2). Catalysed by RHH-type transcriptional regulator, proline utilization regulon repressor / proline dehydrogenase / delta 1-pyrroline-5-carboxylate dehydrogenase: M5M_18675.
(2) (S)-1-Pyrroline-5-carboxylate <=> L-Glutamate 5-semialdehyde. L-Glutamate 5-semialdehyde <=> (S)-1-Pyrroline-5-carboxylate + H2O (R03314). Non-enzymatic.
(3) L-Glutamate 5-semialdehyde => L-Glutamate. L-Glutamate 5-semialdehyde + NADP+ + H2O <=> L-Glutamate + NADPH + H+ (R13148, EC 1.2.1.88). Catalysed by RHH-type transcriptional regulator, proline utilization regulon repressor / proline dehydrogenase / delta 1-pyrroline-5-carboxylate dehydrogenase: M5M_18675.

GABA biosynthesis, eukaryotes, putrescine => GABA (module M00135, partly present)
(1) Putrescine => N-Acetylputrescine. Reaction R01156. No gene is listed for this step.
(2) N-Acetylputrescine => N4-Acetylaminobutanal. N-Acetylputrescine + H2O + Oxygen <=> N4-Acetylaminobutanal + Ammonia + Hydrogen peroxide (R04025, EC 1.4.3.4). Catalysed by monoamine oxidase: M5M_13340.
(3) N4-Acetylaminobutanal => 4-Acetamidobutanoate. N4-Acetylaminobutanal + NAD+ + H2O <=> 4-Acetamidobutanoate + NADH + H+ (R05050, EC 1.2.1.3). Catalysed by aldehyde dehydrogenase (NAD+): M5M_06530, M5M_16915.
(4) 4-Acetamidobutanoate => 4-Aminobutanoate. Reaction R01987. No gene is listed for this step.

Further reactions
  L-Arginine => N2-Succinyl-L-arginine. Succinyl-CoA + L-Arginine <=> CoA + N2-Succinyl-L-arginine (R00832, EC 2.3.1.109). Catalysed by arginine N-succinyltransferase: M5M_10660, M5M_10665.
  L-Arginine => Agmatine. L-Arginine <=> Agmatine + CO2 (R00566, EC 4.1.1.19). Catalysed by arginine decarboxylase: M5M_06835, M5M_11875.
  gamma-L-Glutamylputrescine => gamma-Glutamyl-gamma-aminobutyraldehyde. gamma-L-Glutamylputrescine + H2O + Oxygen <=> gamma-Glutamyl-gamma-aminobutyraldehyde + Ammonia + Hydrogen peroxide (R07415, EC 1.4.3.-). Catalysed by gamma-glutamylputrescine oxidase: M5M_03270, M5M_06185.
  (S)-1-Pyrroline-5-carboxylate <=> L-Proline. L-Proline + NAD+ <=> (S)-1-Pyrroline-5-carboxylate + NADH + H+ (R01248, EC 1.5.1.2). Catalysed by pyrroline-5-carboxylate reductase: M5M_11305.
  L-Ornithine => Putrescine. L-Ornithine <=> Putrescine + CO2 (R00670, EC 4.1.1.17). Catalysed by ornithine decarboxylase: M5M_07035.
  4-Guanidinobutanamide => 4-Guanidinobutanoate. 4-Guanidinobutanamide + H2O <=> 4-Guanidinobutanoate + Ammonia (R03180, EC 3.5.1.4). Catalysed by amidase: M5M_06330.
  4-Guanidinobutanoate <=> 4-Aminobutanoate. 4-Guanidinobutanoate + H2O <=> 4-Aminobutanoate + Urea (R01990, EC 3.5.3.7). Catalysed by guanidinobutyrase: M5M_18620.
  L-Arginine => 5-Guanidino-2-oxopentanoate. L-Arginine + Pyruvate <=> 5-Guanidino-2-oxopentanoate + L-Alanine (R08197, EC 2.6.1.84). Catalysed by arginine:pyruvate transaminase: M5M_04555.
  4-Guanidinobutanal => 4-Guanidinobutanoate. 4-Guanidinobutanal + NAD+ + H2O <=> 4-Guanidinobutanoate + NADH + H+ (R03177, EC 1.2.1.54). Catalysed by 4-guanidinobutyraldehyde dehydrogenase / NAD-dependent aldehyde dehydrogenase: M5M_11425.
  Agmatine => N-Carbamoylputrescine. Agmatine + H2O <=> N-Carbamoylputrescine + Ammonia (R01416, EC 3.5.3.12). Catalysed by agmatine deiminase: M5M_09580.
  N-Carbamoylputrescine => Putrescine. N-Carbamoylputrescine + H2O <=> Putrescine + CO2 + Ammonia (R01152, EC 3.5.1.53). Catalysed by N-carbamoylputrescine amidase: M5M_09575.
  4-Aminobutyraldehyde => 4-Aminobutanoate. 4-Aminobutyraldehyde + NADP+ + H2O <=> 4-Aminobutanoate + NADPH + H+ (R01986, EC 1.2.1.3). Catalysed by aldehyde dehydrogenase (NAD+): M5M_06530, M5M_16915.
  4-Aminobutyraldehyde => 4-Aminobutanoate. 4-Aminobutyraldehyde + NAD+ + H2O <=> 4-Aminobutanoate + NADH + H+ (R02549, EC 1.2.1.3, 1.2.1.-). Catalysed by aldehyde dehydrogenase (NAD+): M5M_06530, M5M_16915; 4-guanidinobutyraldehyde dehydrogenase / NAD-dependent aldehyde dehydrogenase: M5M_11425.
  Putrescine => 4-Aminobutyraldehyde. Putrescine + Pyruvate <=> 4-Aminobutyraldehyde + L-Alanine (R08714, EC 2.6.1.113). Catalysed by putrescine---pyruvate transaminase: M5M_06895.
  Carboxyspermidine => Spermidine. Carboxyspermidine <=> Spermidine + CO2 (R09081, EC 4.1.1.96). Catalysed by carboxynorspermidine decarboxylase: M5M_18900.
  Spermidine => 4-Aminobutyraldehyde. Spermidine + Oxygen + H2O <=> 1,3-Diaminopropane + 4-Aminobutyraldehyde + Hydrogen peroxide (R01914, EC 1.5.99.6). Catalysed by spermidine dehydrogenase: M5M_17030.
  Spermidine => 4-Aminobutyraldehyde. Spermidine + Acceptor + H2O <=> 1,3-Diaminopropane + 4-Aminobutyraldehyde + Reduced acceptor (R01915, EC 1.5.99.6). Catalysed by spermidine dehydrogenase: M5M_17030.
  L-Glutamate 5-semialdehyde => L-Glutamate. L-Glutamate 5-semialdehyde + NAD+ + H2O <=> L-Glutamate + NADH + H+ (R00245, EC 1.2.1.88). Catalysed by RHH-type transcriptional regulator, proline utilization regulon repressor / proline dehydrogenase / delta 1-pyrroline-5-carboxylate dehydrogenase: M5M_18675.
  (S)-1-Pyrroline-5-carboxylate => L-Glutamate. (S)-1-Pyrroline-5-carboxylate + NAD+ + 2 H2O <=> L-Glutamate + NADH + H+ (R00707, EC 1.2.1.88). Catalysed by RHH-type transcriptional regulator, proline utilization regulon repressor / proline dehydrogenase / delta 1-pyrroline-5-carboxylate dehydrogenase: M5M_18675.
  L-Proline => Hydroxyproline. L-Proline + 2-Oxoglutarate + Oxygen <=> Hydroxyproline + Succinate + CO2 (R01252, EC 1.14.11.2). Catalysed by prolyl 4-hydroxylase: M5M_16075.
  L-1-Pyrroline-3-hydroxy-5-carboxylate => Hydroxyproline. Hydroxyproline + NAD+ <=> L-1-Pyrroline-3-hydroxy-5-carboxylate + NADH + H+ (R03291, EC 1.5.1.2). Catalysed by pyrroline-5-carboxylate reductase: M5M_11305.
  L-1-Pyrroline-3-hydroxy-5-carboxylate => Hydroxyproline. Hydroxyproline + NADP+ <=> L-1-Pyrroline-3-hydroxy-5-carboxylate + NADPH + H+ (R03293, EC 1.5.1.2). Catalysed by pyrroline-5-carboxylate reductase: M5M_11305.
  L-4-Hydroxyglutamate semialdehyde => L-erythro-4-Hydroxyglutamate. L-erythro-4-Hydroxyglutamate + NADH + H+ <=> L-4-Hydroxyglutamate semialdehyde + NAD+ + H2O (R05051, EC 1.2.1.88). Catalysed by RHH-type transcriptional regulator, proline utilization regulon repressor / proline dehydrogenase / delta 1-pyrroline-5-carboxylate dehydrogenase: M5M_18675.
  L-erythro-4-Hydroxyglutamate => (4R)-4-Hydroxy-2-oxoglutarate. L-erythro-4-Hydroxyglutamate + 2-Oxoglutarate <=> (4R)-4-Hydroxy-2-oxoglutarate + L-Glutamate (R05052, EC 2.6.1.1). Catalysed by aspartate aminotransferase: M5M_17200.
  L-erythro-4-Hydroxyglutamate => (4R)-4-Hydroxy-2-oxoglutarate. D-Aspartate + (4R)-4-Hydroxy-2-oxoglutarate <=> Oxaloacetate + L-erythro-4-Hydroxyglutamate (R05053, EC 2.6.1.21). Catalysed by D-alanine transaminase: M5M_11917.
  L-1-Pyrroline-3-hydroxy-5-carboxylate => L-erythro-4-Hydroxyglutamate. L-1-Pyrroline-3-hydroxy-5-carboxylate + NAD+ + 2 H2O <=> L-erythro-4-Hydroxyglutamate + NADH + H+ (R04444, EC 1.2.1.88). Catalysed by RHH-type transcriptional regulator, proline utilization regulon repressor / proline dehydrogenase / delta 1-pyrroline-5-carboxylate dehydrogenase: M5M_18675.
  L-1-Pyrroline-3-hydroxy-5-carboxylate => L-erythro-4-Hydroxyglutamate. L-1-Pyrroline-3-hydroxy-5-carboxylate + NADP+ + 2 H2O <=> L-erythro-4-Hydroxyglutamate + NADPH + H+ (R04445, EC 1.2.1.88). Catalysed by RHH-type transcriptional regulator, proline utilization regulon repressor / proline dehydrogenase / delta 1-pyrroline-5-carboxylate dehydrogenase: M5M_18675.
  L-Proline <=> D-Proline (R01255, EC 5.1.1.4). Catalysed by proline racemase: M5M_03785.
  1-Pyrroline-2-carboxylate => L-Proline. L-Proline + NAD+ <=> 1-Pyrroline-2-carboxylate + NADH + H+ (R01246, EC 1.5.1.49). Catalysed by 1-pyrroline-2-carboxylate reductase [NAD(P)H]: M5M_03795.
  1-Pyrroline-2-carboxylate => L-Proline. L-Proline + NADP+ <=> 1-Pyrroline-2-carboxylate + NADPH + H+ (R01249, EC 1.5.1.49). Catalysed by 1-pyrroline-2-carboxylate reductase [NAD(P)H]: M5M_03795.
  Peptide => L-Proline. Peptide + H2O <=> L-Proline + Peptide (R00135, EC 3.4.11.5). Catalysed by proline iminopeptidase: M5M_14595.
  Carboxynorspermidine => Norspermidine. Carboxynorspermidine <=> Norspermidine + CO2 (R09082, EC 4.1.1.96). Catalysed by carboxynorspermidine decarboxylase: M5M_18900.

Other genes on the map
  M5M_07705: amidase

Modules complete in this genome
  Proline biosynthesis, glutamate => proline (M00015)
  Proline degradation, proline => glutamate (M00970)
